Organism: Bucorvus abyssinicus. Proteins placed by automatic annotation (unreviewed entries).

Sub-pathway: D-fructose 6-phosphate from N-acetylneuraminate
Step 4 of 5: N-acetylglucosamine-6-phosphate deacetylase (EC 3.5.1.25). Genes: Amdhd2 (BUCABY_R02371, A0A7K4YYV4)
  N-acetyl-D-glucosamine 6-phosphate + H2O = D-glucosamine 6-phosphate + acetate [RHEA:22936]

Pathway: N-acetylneuraminate degradation (amino-sugar metabolism) in Bucorvus abyssinicus.
